Organism: Luteimonas yindakuii. Proteins placed by automatic annotation (unreviewed entries).

Sub-pathway: 7,8-dihydroneopterin triphosphate from GTP
Step 1 of 1: GTP cyclohydrolase I (EC 3.5.4.16). Genes: folE2 (E4582_04705, A0A4Z1R3P1), folE (E4582_13620, A0A4Z1RAK3)
  GTP + H2O = 7,8-dihydroneopterin 3'-triphosphate + formate + H(+) [RHEA:17473]

Pathway: 7,8-dihydroneopterin triphosphate biosynthesis (cofactor biosynthesis) in Luteimonas yindakuii.
